Urea degradation in Monilinia fructigena

Class: Nitrogen metabolism. Proteins placed by automatic annotation (unreviewed entries).

Sub-pathway: CO(2) and NH(3) from urea (urease route)
Step 1 of 1: urease (EC 3.5.1.5). Genes: DID88_008659 (A0A395J735)
  urea + 2 H2O + H(+) = hydrogencarbonate + 2 NH4(+) [RHEA:20557]
